MapMan bin: Protein biosynthesis > ribosome biogenesis > rRNA biosynthesis > post-transcriptional rRNA modification > pseudouridylation > H/ACA small nucleolar ribonucleoprotein (snoRNP) rRNA pseudouridylation complex
Species: Selaginella moellendorffii
Database: MapMan bin assignment (PLAZA 5.0)
Identifier: 17.1.1.2.2.1
Parent bin: Protein biosynthesis > ribosome biogenesis > rRNA biosynthesis > post-transcriptional rRNA modification > pseudouridylation
Child terms with annotated genes: Protein biosynthesis > ribosome biogenesis > rRNA biosynthesis > post-transcriptional rRNA modification > pseudouridylation > H/ACA small nucleolar ribonucleoprotein (snoRNP) rRNA pseudouridylation complex > pseudouridine synthase component Nap57/CBF5 (1); Protein biosynthesis > ribosome biogenesis > rRNA biosynthesis > post-transcriptional rRNA modification > pseudouridylation > H/ACA small nucleolar ribonucleoprotein (snoRNP) rRNA pseudouridylation complex > core component Gar1 (1); Protein biosynthesis > ribosome biogenesis > rRNA biosynthesis > post-transcriptional rRNA modification > pseudouridylation > H/ACA small nucleolar ribonucleoprotein (snoRNP) rRNA pseudouridylation complex > core component Nop10 (1); Protein biosynthesis > ribosome biogenesis > rRNA biosynthesis > post-transcriptional rRNA modification > pseudouridylation > H/ACA small nucleolar ribonucleoprotein (snoRNP) rRNA pseudouridylation complex > non-core component Nhp2/Naf1 (1)

Protein biosynthesis > ribosome biogenesis > rRNA biosynthesis > post-transcriptional rRNA modification > pseudouridylation > H/ACA small nucleolar ribonucleoprotein (snoRNP) rRNA pseudouridylation complex > pseudouridine synthase component Nap57/CBF5 (1):
SMO356G0031

Protein biosynthesis > ribosome biogenesis > rRNA biosynthesis > post-transcriptional rRNA modification > pseudouridylation > H/ACA small nucleolar ribonucleoprotein (snoRNP) rRNA pseudouridylation complex > core component Gar1 (1):
SMO347G0554

Protein biosynthesis > ribosome biogenesis > rRNA biosynthesis > post-transcriptional rRNA modification > pseudouridylation > H/ACA small nucleolar ribonucleoprotein (snoRNP) rRNA pseudouridylation complex > core component Nop10 (1):
- SMO133G0019

Protein biosynthesis > ribosome biogenesis > rRNA biosynthesis > post-transcriptional rRNA modification > pseudouridylation > H/ACA small nucleolar ribonucleoprotein (snoRNP) rRNA pseudouridylation complex > non-core component Nhp2/Naf1 (1):
- SMO137G0274
